L-tryptophan biosynthesis in Marinibacterium profundimaris

Class: Amino-acid biosynthesis. Proteins placed by automatic annotation (unreviewed entries).

Sub-pathway: L-tryptophan from chorismate
Step 1 of 5: anthranilate synthase (EC 4.1.3.27). Genes: trpE (ATO3_08560, A0A225NKJ7)
  chorismate + L-glutamine = anthranilate + pyruvate + L-glutamate + H(+) [RHEA:21732]
Step 2 of 5: anthranilate phosphoribosyltransferase (EC 2.4.2.18). Genes: trpD (ATO3_08590, A0A225NM79)
  N-(5-phospho-beta-D-ribosyl)anthranilate + diphosphate = 5-phospho-alpha-D-ribose 1-diphosphate + anthranilate [RHEA:11768]
Step 3 of 5: phosphoribosylanthranilate isomerase (EC 5.3.1.24). Genes: trpF (ATO3_19900, A0A225NDZ3)
  N-(5-phospho-beta-D-ribosyl)anthranilate = 1-(2-carboxyphenylamino)-1-deoxy-D-ribulose 5-phosphate [RHEA:21540]
Step 4 of 5: indole-3-glycerol-phosphate synthase (EC 4.1.1.48). Genes: trpC (ATO3_08600, A0A225NKT3)
  1-(2-carboxyphenylamino)-1-deoxy-D-ribulose 5-phosphate + H(+) = (1S,2R)-1-C-(indol-3-yl)glycerol 3-phosphate + CO2 + H2O [RHEA:23476]
Step 5 of 5: tryptophan synthase (EC 4.2.1.20). Genes: trpA (ATO3_19840, A0A225NE56), trpB (ATO3_19890, A0A225NE74)
  (1S,2R)-1-C-(indol-3-yl)glycerol 3-phosphate + L-serine = D-glyceraldehyde 3-phosphate + L-tryptophan + H2O [RHEA:10532]
